ABC transporters - Pyrobaculum neutrophilum
KEGG pathway tne02010
Organism: Pyrobaculum neutrophilum (Prokaryotes > Archaea > Thermoproteota > Pyrobaculum)
The steps and any description are KEGG's general ones. This genome's genes are matched to them by orthology.
Class: Environmental Information Processing > Membrane transport

The ATP-binding cassette (ABC) transporters form one of the largest known protein families, and are widespread in bacteria, archaea, and eukaryotes. They couple ATP hydrolysis to active transport of a wide variety of substrates such as ions, sugars, lipids, sterols, peptides, proteins, and drugs. The structure of a prokaryotic ABC transporter usually consists of three components; typically two integral membrane proteins each having six transmembrane segments, two peripheral proteins that bind and hydrolyze ATP, and a periplasmic (or lipoprotein) substrate-binding protein. Many of the genes for the three components form operons as in fact observed in many bacterial and archaeal genomes. On the other hand, in a typical eukaryotic ABC transporter, the membrane spanning protein and the ATP-binding protein are fused, forming a multi-domain protein with the membrane-spanning domain (MSD) and the nucleotide-binding domain (NBD).

Interactions and regulation (reference wiring, genes placed by orthology):
Key: -> activation, -| inhibition, => induced expression, =| repressed expression, --- binding, -+- dissociation, ..> indirect effect, -/- lost interaction, ... state change.
Orthophosphate is linked to the complex of Tneu_0550 [pstB] + Tneu_0364 [pstA]/Tneu_0551 [pstA] + Tneu_0363 [pstC]/Tneu_0552 [pstC] + Tneu_0362 [pstS]/Tneu_0553 [pstS] (relation type not given)
Molybdate/Tungstate is linked to the complex of Tneu_0976 [wtpC] + Tneu_0977 [wtpB] + Tneu_0978 [wtpA] (relation type not given)
Tungstate is linked to the complex of Tneu_0966 [tupC] + Tneu_0965 [tupB] + Tneu_0964 [tupA] (relation type not given)
Spermidine/Putrescine is linked to the complex of Tneu_1829 [potA] + Tneu_1828 [potB] + Tneu_1827 [potC] + Tneu_0139 [potD] (relation type not given)
Thiamine is linked to the complex of Tneu_1087 [thiQ] + Tneu_1088 [thiP] + Tneu_1089 [thiB] (relation type not given)
Fe3+ is linked to the complex of Tneu_1009 [afuC] + Tneu_1008 [afuB] + Tneu_1007 [afuA] (relation type not given)
L-Valine/L-Leucine/L-Isoleucine is linked to the complex of Tneu_0545 [livF] group (Tneu_0545 [livF], Tneu_1239 [livF], Tneu_1586 [livF], Tneu_1807 [livF]) + Tneu_0546 [livG] group (Tneu_0546 [livG], Tneu_1238 [livG], Tneu_1584 [livG], Tneu_1806 [livG]) + Tneu_0547 [livM] group (Tneu_0547 [livM], Tneu_1237 [livM], Tneu_1581 [livM], Tneu_1803 [livM]) + Tneu_0548 [livH] group (Tneu_0548 [livH], Tneu_1236 [livH], Tneu_1582 [livH], Tneu_1804 [livH]) + Tneu_0549 [livK] group (Tneu_0549 [livK], Tneu_1235 [livK], Tneu_1583 [livK], Tneu_1587 [livK], Tneu_1805 [livK]) (relation type not given)
Adenosine/Inosine/Uridine is linked to the complex of Tneu_1314 [bmpA]/Tneu_1644 [bmpA] + Tneu_1317 [nupC]/Tneu_1647 [nupC] + Tneu_1315 [nupA]/Tneu_1645 [nupA] + Tneu_1316 [nupB]/Tneu_1646 [nupB] (relation type not given)
Cobalt ion is linked to the complex of Tneu_0393 [cbiQ] + Tneu_0391 [cbiM] + Tneu_0394 [cbiO] + Tneu_0392 [cbiN] (relation type not given)
Nickel is linked to the complex of Tneu_0393 [cbiQ] + Tneu_0391 [cbiM] + Tneu_0394 [cbiO] (relation type not given)

Genes:
Tneu_0964: binding protein, putative [K05772]
Tneu_0965: binding-protein-dependent transport systems inner membrane component [K05773]
Tneu_0966: ABC transporter related [K06857; EC 7.3.2.6]
Tneu_0978: periplasmic binding protein [K15495]
Tneu_0977: sulfate ABC transporter, permease protein, putative [K15496]
Tneu_0976: ABC transporter related [K15497; EC 7.3.2.5, 7.3.2.6]
Tneu_1007: extracellular solute-binding protein family 1 [K02012]
Tneu_1008: binding-protein-dependent transport systems inner membrane component [K02011]
Tneu_1009: ABC transporter related [K02010; EC 7.2.2.7]
Tneu_1089: ABC transporter, periplasmic binding protein, thiB subfamily [K02064]
Tneu_1088: putative thiamine transport system permease protein [K02063]
Tneu_1087: ABC transporter related [K02062; EC 7.6.2.15]
Tneu_0139: extracellular solute-binding protein family 1 [K11069]
Tneu_1827: binding-protein-dependent transport systems inner membrane component [K11070]
Tneu_1828: binding-protein-dependent transport systems inner membrane component [K11071]
Tneu_1829: ABC transporter related [K11072; EC 7.6.2.11]
Tneu_1314: basic membrane lipoprotein [K07335]
Tneu_1644: basic membrane lipoprotein [K07335]
Tneu_1316: inner-membrane translocator [K23535]
Tneu_1646: inner-membrane translocator [K23535]
Tneu_1317: inner-membrane translocator [K23536]
Tneu_1647: inner-membrane translocator [K23536]
Tneu_1315: ABC transporter related [K23537]
Tneu_1645: ABC transporter related [K23537]
Tneu_0362: phosphate ABC transporter, periplasmic phosphate-binding protein [K02040]
Tneu_0553: phosphate ABC transporter, periplasmic phosphate-binding protein [K02040]
Tneu_0363: phosphate ABC transporter, inner membrane subunit PstC [K02037]
Tneu_0552: phosphate ABC transporter, inner membrane subunit PstC [K02037]
Tneu_0364: binding-protein-dependent transport systems inner membrane component [K02038]
Tneu_0551: binding-protein-dependent transport systems inner membrane component [K02038]
Tneu_0550: ABC transporter related [K02036; EC 7.3.2.1]
Tneu_0549: Extracellular ligand-binding receptor [K01999]
Tneu_1235: extracellular ligand-binding receptor [K01999]
Tneu_1583: Extracellular ligand-binding receptor [K01999]
Tneu_1587: Extracellular ligand-binding receptor [K01999]
Tneu_1805: Extracellular ligand-binding receptor [K01999]
Tneu_0548: inner-membrane translocator [K01997]
Tneu_1236: inner-membrane translocator [K01997]
Tneu_1582: inner-membrane translocator [K01997]
Tneu_1804: inner-membrane translocator [K01997]
Tneu_0547: inner-membrane translocator [K01998]
Tneu_1237: inner-membrane translocator [K01998]
Tneu_1581: inner-membrane translocator [K01998]
Tneu_1803: inner-membrane translocator [K01998]
Tneu_0546: ABC transporter related [K01995]
Tneu_1238: ABC transporter related [K01995]
Tneu_1584: ABC transporter related [K01995]
Tneu_1806: ABC transporter related [K01995]
Tneu_0545: ABC transporter related [K01996]
Tneu_1239: ABC transporter related [K01996]
Tneu_1586: ABC transporter related [K01996]
Tneu_1807: ABC transporter related [K01996]
Tneu_0392: conserved hypothetical protein [K02009]
Tneu_0391: cobalamin (vitamin B12) biosynthesis CbiM protein [K02007]
Tneu_0393: conserved hypothetical protein [K02008]
Tneu_0394: ABC transporter related [K02006]

Compounds on the reference map, across all species:
Orthophosphate; L-Glutamate; D-Glucose; Heme; Manganese; Glycine; Zinc cation; L-Alanine; L-Lysine; L-Aspartate; Glutathione; Sulfate; L-Arginine; L-Glutamine; L-Serine; Copper; L-Ornithine; L-Phenylalanine; Urea; Nitrite; Sucrose; sn-Glycerol 3-phosphate; D-Fructose; Oligopeptide; Dipeptide; Choline; Glycerol; Biotin; D-Ribose; L-Leucine; Putrescine; L-Histidine; myo-Inositol; N-Acetyl-D-glucosamine; L-Proline; L-Amino acid; D-Mannose; Cobalt ion; D-Xylose; L-Valine; Cellobiose; L-Threonine; Maltose; Adenosine; Lactose; Nitrate; Taurine; Riboflavin; L-Arabinose; HCO3-; Nickel; Inosine; Uridine; Spermidine; Thiosulfate; Deoxyguanosine; D-Galacturonate; Lipopolysaccharide; Thiamine; Xylitol; Guanosine; Mannitol; L-Isoleucine; 5-Aminolevulinate; Pectate; Cytidine; Carnitine; L-Cystine; Raffinose; Erythritol; Deoxyuridine; Deoxyadenosine; Betaine; D-Sorbitol; D-Methionine; Phospholipid; Deoxycytidine; Choline sulfate; Cyclomaltodextrin; alpha,alpha-Trehalose; Orthophosphoric monoester; Hydroxyproline; Inositol 1-phosphate; 4-Trimethylammoniobutanoate; 4-Amino-5-hydroxymethyl-2-methylpyrimidine; Sodium cation; Cyanate; D-Allose; Phthalate; Xylobiose; Bacitracin; Chitobiose; Nopaline; D-Rhamnose; Xanthosine; Lipoprotein; Maltotriose; Maltodextrin; Oleandomycin; Isomaltotriose; Digalacturonate; 2-Aminoethylphosphonate; Galactose oligosaccharide; Methyl beta-D-galactoside; (E)-4-(Trimethylammonio)but-2-enoate; Octopine; Ciprofloxacin; Melibiose; Deoxyinosine; Vitamin B12; Fe(III)hydroxamate; Fe(III)dicitrate; Fe-enterobactin; Molybdate; Norfloxacin; Capsular polysaccharide; Lipo-oligosaccharide; Teichoic acid; Hemine; Sparfloxacin; Moxifloxacin; Polymyxin B; Colistin sulfate; Fe2+; Fe3+; Alkanesulfonate; Coelichelin; AI-2; Mannopine; Nickel(2+); N-Formyl-4-amino-5-aminomethyl-2-methylpyrimidine; alpha-1,5-L-Arabinobiose; alpha-1,5-L-Arabinotriose; alpha-1,5-L-Arabinotetraose; Aldotetraouronic acid; Tungstate; D-Galactofuranose; S-Methyl-L-cysteine; Maltotetraose
